Organism: Triticum turgidum
Source: MapMan bin assignment (PLAZA 5.0)

Genes assigned to this bin (2):
- TRITD4Bv1G070480
- TRITD4Av1G032650

MapMan bin: Cellular respiration > oxidative phosphorylation > NADH dehydrogenase complex > module Q (electron output) > component NQO4
Identifier: 2.4.1.2.1
Parent bin: Cellular respiration > oxidative phosphorylation > NADH dehydrogenase complex > module Q (electron output)
